# Cellular respiration > glycolysis

Organism: Utricularia gibba
Source: MapMan bin assignment (PLAZA 5.0)

Cellular respiration > glycolysis > cytosolic glycolysis (27):
unitig_0.g1903, unitig_22.g6416, unitig_26.g10064, unitig_26.g10376, unitig_26.g9243, unitig_26.g9573, unitig_37.g12457, unitig_37.g12630, unitig_37.g12925, unitig_46.g18404, unitig_46.g18733, unitig_52.g17771, unitig_578.g16581, unitig_61.g26096, unitig_62.g23507, unitig_699.g19746, unitig_747.g22021, unitig_748.g7089, unitig_748.g7190, unitig_749.g13500, unitig_749.g13694, unitig_749.g14289, unitig_8.g2911, unitig_8.g3140, unitig_8.g4724,
unitig_85.g27357, unitig_899.g15209

Cellular respiration > glycolysis > methylglyoxal degradation (6):
unitig_0.g2553, unitig_26.g9147, unitig_736.g22404, unitig_748.g7966, unitig_90.g27550, unitig_92.g28203

Identifier: 2.1
Parent bin: Cellular respiration
Child terms with annotated genes: Cellular respiration > glycolysis > cytosolic glycolysis (27); Cellular respiration > glycolysis > methylglyoxal degradation (6)
